Pathway: Chloroalkane and chloroalkene degradation - Paenilisteria newyorkensis
KEGG pathway lnw00625
Organism: Paenilisteria newyorkensis (Prokaryotes > Bacteria > Bacilli > Paenilisteria)
Projected from a reference pathway through KEGG orthologs, so not all of it need apply to this organism.
Class: Metabolism > Xenobiotics biodegradation and metabolism

[Reactions]
* trans-3-Chloro-2-propene-1-ol => trans-3-Chloroallyl aldehyde. trans-3-Chloro-2-propene-1-ol + NAD+ <=> trans-3-Chloroallyl aldehyde + NADH + H+ (R05233, EC 1.1.1.1). Catalysed by S-(hydroxymethyl)glutathione dehydrogenase / alcohol dehydrogenase: OTR81_06600; acetaldehyde dehydrogenase / alcohol dehydrogenase: adhE (OTR81_13285).
* cis-3-Chloro-2-propene-1-ol => cis-3-Chloroallyl aldehyde. cis-3-Chloro-2-propene-1-ol + NAD+ <=> cis-3-Chloroallyl aldehyde + NADH + H+ (R05234, EC 1.1.1.1). Catalysed by S-(hydroxymethyl)glutathione dehydrogenase / alcohol dehydrogenase: OTR81_06600; acetaldehyde dehydrogenase / alcohol dehydrogenase: adhE.
